MapMan bin: Photosynthesis > photophosphorylation > cytochrome b6/f complex > component PetN
Species: Oropetium thomaeum
Database: MapMan bin assignment (PLAZA 5.0)
Identifier: 1.1.2.8
Parent bin: Photosynthesis > photophosphorylation > cytochrome b6/f complex

Genes assigned to this bin (5):
Ot_Chr10_gn30396, Ot_Chr7_gn38424, Ot_Un136_gn40185, Ot_Un168_gn40588, Ot_Un3_gn40935
